Glycolysis / Gluconeogenesis in Novosphingobium sp. PP1Y
Subsystem of Path2Models BMID000000140260, a genome-scale metabolic model of Novosphingobium sp. PP1Y. It holds 41 reactions and 107 genes.
The model assigns no subsystems; reactions are grouped by the KEGG pathway of their KEGG reaction, so a group may be only a fragment of its pathway. Arrows are two-way because the pipeline did not curate directions.

1. D-fructose-1,6-bisphosphate D-glyceraldehyde-3-phosphate-lyase (glycerone-phosphate-forming), EC 4.1.2.13
   D-fructofuranose 1,6-bisphosphate(4-) <-> D-glyceraldehyde 3-phosphate + glycerone phosphate  (intracellular)
   Genes: PP1Y_AT28733 or MetaCyc_GJD2_2729_MONOMER

2. D-glyceraldehyde-3-phosphate:NAD+ oxidoreductase (phosphorylating), EC 1.2.1.12, 1.2.1.13, 1.2.1.59
   H(+) + NADH(2-) + 3-phosphonato-D-glyceroyl phosphate(4-) <-> D-glyceraldehyde 3-phosphate + NAD(+) + phosphate  (intracellular)
   Genes: PP1Y_AT28765 or PP1Y_AT23129 or MetaCyc_GJD2_2198_MONOMER or MetaCyc_GJD2_2732_MONOMER

3. D-glyceraldehyde-3-phosphate aldose-ketose-isomerase, EC 5.3.1.1
   glycerone phosphate <-> D-glyceraldehyde 3-phosphate  (intracellular)
   Genes: PP1Y_AT27062 or MetaCyc_GJD2_2557_MONOMER

4. D-glyceraldehyde-3-phosphate:NADP+ oxidoreductase (phosphorylating), EC 1.2.1.13, 1.2.1.59
   H(+) + 3-phosphonato-D-glyceroyl phosphate(4-) + NADPH <-> NADP(+) + D-glyceraldehyde 3-phosphate + phosphate  (intracellular)
   Genes: PP1Y_AT23129 or PP1Y_AT28765

5. Ethanol:NADP+ oxidoreductase, EC 1.1.1.1, 1.1.1.184, 1.1.1.191, 1.1.1.2, 1.1.1.21, 1.1.1.215, 1.1.1.263, 1.1.1.265, 1.1.1.283, 1.1.1.71, 1.1.1.72, 1.1.1.79, 1.1.1.91
   H(+) + NADPH + acetaldehyde <-> ethanol + NADP(+)  (intracellular)
   Genes: PP1Y_AT11547 or PP1Y_AT22926 or PP1Y_AT34984 or PP1Y_AT5722 or PP1Y_AT9397 or PP1Y_Mpl5286

6. ethanol:NAD+ oxidoreductase, EC 1.1.1.1, 1.1.1.6, 1.1.1.71, 1.1.1.78
   H(+) + NADH(2-) + acetaldehyde <-> ethanol + NAD(+)  (intracellular)
   Genes: PP1Y_AT22926 or PP1Y_AT34984 or PP1Y_AT9397 or PP1Y_AT11547 or PP1Y_AT5722 or PP1Y_Mpl5286 or MetaCyc_GJD2_2182_MONOMER or MetaCyc_GJD2_3304_MONOMER

7. ethanol:cytochrome c oxidoreductase, EC 1.1.2.8
   2 H(+) + 2 ferrocytochrome c + acetaldehyde <-> 2 ferricytochrome c + ethanol  (intracellular)
   Genes: PP1Y_AT11547 or PP1Y_AT5722 or PP1Y_Mpl5286 or PP1Y_AT22926 or PP1Y_AT34984 or PP1Y_AT9397

8. ethanol:cytochrome c oxidoreductase, EC 1.1.2.7
   2 H(+) + 2 a reduced cytochrome cL + acetaldehyde <-> ethanol + 2 Cytochrome cL  (intracellular)
   Genes: PP1Y_AT11547 or PP1Y_AT22926 or PP1Y_AT34984 or PP1Y_AT5722 or PP1Y_AT9397 or PP1Y_Mpl5286

9. enzyme N6-(dihydrolipoyl)lysine:NAD+ oxidoreductase, EC 1.8.1.4
   H(+) + NADH(2-) + Enzyme N6-(lipoyl)lysine <-> dihydrolipoylprotein + NAD(+)  (intracellular)
   Genes: PP1Y_AT17260 or PP1Y_AT25757 or PP1Y_AT17267 or PP1Y_AT17276 or PP1Y_AT30556 or PP1Y_AT30563 or PP1Y_AT28822 or PP1Y_AT28832 or PP1Y_AT28841 or PP1Y_AT13732 or PP1Y_AT13745 or PP1Y_AT13756 or PP1Y_AT25743 or PP1Y_AT26298 or PP1Y_AT26309 or PP1Y_Mpl5413 or PP1Y_Mpl5423 or PP1Y_Mpl5554 or PP1Y_Mpl5566 or PP1Y_Mpl5575

10. acetyl-CoA:enzyme N6-(dihydrolipoyl)lysine S-acetyltransferase, EC 2.3.1.12
   dihydrolipoylprotein + acetyl-CoA(4-) <-> CoA + [Dihydrolipoyllysine-residue acetyltransferase] S-acetyldihydrolipoyllysine  (intracellular)
   Genes: PP1Y_AT13756 or PP1Y_AT25743 or PP1Y_Mpl5575 or PP1Y_AT13732 or PP1Y_AT13745 or PP1Y_AT17260 or PP1Y_AT25757 or PP1Y_AT26298 or PP1Y_AT26309 or PP1Y_Mpl5413 or PP1Y_Mpl5423 or PP1Y_Mpl5554 or PP1Y_Mpl5566

11. R03270, EC 1.2.4.1
   H(+) + [Dihydrolipoyllysine-residue acetyltransferase] S-acetyldihydrolipoyllysine + Thiamine diphosphate <-> 2-Hydroxyethyl-ThPP + Enzyme N6-(lipoyl)lysine  (intracellular)
   Genes: PP1Y_AT13732 or PP1Y_AT13745 or PP1Y_AT26298 or PP1Y_AT26309 or PP1Y_Mpl5413 or PP1Y_Mpl5423 or PP1Y_Mpl5554 or PP1Y_Mpl5566 or PP1Y_AT13756 or PP1Y_AT17260 or PP1Y_AT25743 or PP1Y_AT25757 or PP1Y_Mpl5575

12. pyruvate:thiamin diphosphate acetaldehydetransferase (decarboxylating), EC 1.2.4.1, 2.2.1.6, 4.1.1.1
   H(+) + H(+) + pyruvate + Thiamine diphosphate <-> CO(2) + 2-Hydroxyethyl-ThPP  (intracellular)
   Genes: PP1Y_AT13732 or PP1Y_AT13745 or PP1Y_AT26298 or PP1Y_AT26309 or PP1Y_Mpl5413 or PP1Y_Mpl5423 or PP1Y_Mpl5554 or PP1Y_Mpl5566 or PP1Y_AT24673 or PP1Y_AT24676 or PP1Y_AT27738 or PP1Y_Mpl8265 or PP1Y_AT13756 or PP1Y_AT17260 or PP1Y_AT25743 or PP1Y_AT25757 or PP1Y_Mpl5575 or MetaCyc_GJD2_1270_MONOMER or MetaCyc_GJD2_3976_MONOMER or MetaCyc_GJD2_3977_MONOMER or MetaCyc_GJD2_3989_MONOMER or MetaCyc_GJD2_3990_MONOMER or MetaCyc_GJD2_1307_MONOMER or MetaCyc_GJD2_1308_MONOMER or MetaCyc_GJD2_2485_MONOMER or MetaCyc_GJD2_2486_MONOMER

13. ATP:oxaloacetate carboxy-lyase (transphosphorylating;phosphoenolpyruvate-forming), EC 4.1.1.49
   CO(2) + ADP + phosphoenolpyruvate <-> ATP + oxaloacetate  (intracellular)
   Genes: PP1Y_AT28221 or PP1Y_AT6901 or MetaCyc_GJD2_2676_MONOMER

14. GTP:oxaloacetate carboxy-lyase (adding GTP;phosphoenolpyruvate-forming), EC 4.1.1.32
   H(+) + oxaloacetate + GTP <-> CO(2) + GDP(2-) + phosphoenolpyruvate  (intracellular)
   Genes: PP1Y_AT28221 or PP1Y_AT6901

15. pyruvate:ferredoxin 2-oxidoreductase (CoA-acetylating), EC 1.2.7.-, 1.2.7.1
   H(+) + CO(2) + reduced ferredoxin + acetyl-CoA(4-) <-> CoA + oxidized ferredoxin + pyruvate  (intracellular)
   Genes: PP1Y_AT13732 or PP1Y_AT13745 or PP1Y_AT13756 or PP1Y_AT17260 or PP1Y_AT25743 or PP1Y_AT25757 or PP1Y_AT26298 or PP1Y_AT26309 or PP1Y_Mpl441 or PP1Y_Mpl5413 or PP1Y_Mpl5423 or PP1Y_Mpl5554 or PP1Y_Mpl5566 or PP1Y_Mpl5575 or PP1Y_AT22962 or MetaCyc_GJD2_2185_MONOMER

16. ATP:pyruvate 2-O-phosphotransferase, EC 2.7.1.40
   pyruvate + ATP <-> H(+) + ADP + phosphoenolpyruvate  (intracellular)
   Genes: PP1Y_AT35211 or PP1Y_AT20481 or PP1Y_AT23513 or MetaCyc_GJD2_3324_MONOMER

17. 2-phospho-D-glycerate hydro-lyase (phosphoenolpyruvate-forming), EC 4.2.1.11
   H2O + phosphoenolpyruvate <-> 2-phospho-D-glycerate  (intracellular)
   Genes: PP1Y_AT24969 or MetaCyc_GJD2_2363_MONOMER

18. 2-Phospho-D-glycerate 2,3-phosphomutase, EC 5.4.2.1, 5.4.2.4
   3-phospho-D-glycerate <-> 2-phospho-D-glycerate  (intracellular)
   Genes: PP1Y_AT710 or PP1Y_Mpl11490 or MetaCyc_GJD2_4485_MONOMER or MetaCyc_GJD2_2506_MONOMER or MetaCyc_GJD2_74_MONOMER

19. ITP:oxaloacetate carboxy-lyase (adding ITP; phosphoenolpyruvate-forming), EC 4.1.1.32, 4.1.1.49
   H(+) + CO(2) + phosphoenolpyruvate + IDP <-> ITP(3-) + oxaloacetate  (intracellular)
   Genes: PP1Y_AT28221 or PP1Y_AT6901

20. (S)-Lactate:NAD+ oxidoreductase, EC 1.1.1.27
   H(+) + NADH(2-) + pyruvate <-> (S)-lactate + NAD(+)  (intracellular)
   Genes: PP1Y_Mpl10102 or MetaCyc_GJD2_1664_MONOMER

21. Acetaldehyde:NAD+ oxidoreductase, EC 1.17.1.4, 1.2.1.18, 1.2.1.19, 1.2.1.21, 1.2.1.22, 1.2.1.24, 1.2.1.28, 1.2.1.3, 1.2.1.31, 1.2.1.32, 1.2.1.36, 1.2.1.39, 1.2.1.41, 1.2.1.46, 1.2.1.47, 1.2.1.48, 1.2.1.5, 1.2.1.69, 1.2.1.8, 1.5.1.12
   H2O + acetaldehyde + NAD(+) <-> 2 H(+) + NADH(2-) + acetate  (intracellular)
   Genes: MetaCyc_GJD2_3627_MONOMER or MetaCyc_GJD2_4054_MONOMER or MetaCyc_GJD2_4087_MONOMER or MetaCyc_GJD2_4120_MONOMER or MetaCyc_GJD2_4200_MONOMER or MetaCyc_GJD2_4504_MONOMER or MetaCyc_GJD2_1022_MONOMER or MetaCyc_GJD2_1260_MONOMER or MetaCyc_GJD2_1476_MONOMER or MetaCyc_GJD2_1497_MONOMER or MetaCyc_GJD2_2998_MONOMER or MetaCyc_GJD2_3019_MONOMER or MetaCyc_GJD2_3094_MONOMER

22. Acetate:CoA ligase (AMP-forming), EC 6.2.1.1
   diphosphate(3-) + AMP + acetyl-CoA(4-) <-> CoA + acetate + ATP  (intracellular)
   Genes: PP1Y_AT25829 or MetaCyc_GJD2_2444_MONOMER

23. Acetate:CoA ligase (ADP-forming), EC 6.2.1.13
   CoA + acetate + ATP <-> acetyl-CoA(4-) + ADP + phosphate  (intracellular)
   Genes: PP1Y_AT25829 or MetaCyc_GJD2_4088_MONOMER

24. Acetaldehyde:NADP+ oxidoreductase, EC 1.2.1.3, 1.2.1.4, 1.2.1.5
   H2O + NADP(+) + acetaldehyde <-> 2 H(+) + acetate + NADPH  (intracellular)
   Genes: MetaCyc_GJD2_3094_MONOMER

25. ATP:D-fructose-6-phosphate 1-phosphotransferase, EC 2.7.1.11
   H(+) + D-fructofuranose 1,6-bisphosphate(4-) + ADP <-> ATP + beta-D-fructofuranose 6-phosphate(2-)  (intracellular)
   Genes: PP1Y_AT18091 or PP1Y_AT24049 or PP1Y_AT35871 or PP1Y_Mpl7755 or MetaCyc_GJD2_1742_MONOMER or MetaCyc_GJD2_2266_MONOMER

26. D-Fructose-1,6-bisphosphate 1-phosphohydrolase, EC 3.1.3.11
   H2O + D-fructofuranose 1,6-bisphosphate(4-) <-> beta-D-fructofuranose 6-phosphate(2-) + phosphate  (intracellular)
   Genes: PP1Y_AT35871 or PP1Y_Mpl7755 or PP1Y_AT18091 or PP1Y_AT24049 or MetaCyc_GJD2_4170_MONOMER or MetaCyc_GJD2_3396_MONOMER

27. alpha-D-Glucose 6-phosphate ketol-isomerase, EC 5.3.1.9
   beta-D-fructofuranose 6-phosphate(2-) <-> alpha-D-glucose 6-phosphate(2-)  (intracellular)
   Genes: PP1Y_AT29797 or MetaCyc_GJD2_2824_MONOMER

28. alpha-D-Glucose 1-phosphate 1,6-phosphomutase, EC 5.4.2.10, 5.4.2.2, 5.4.2.5, 5.4.2.6, 5.4.2.8
   alpha-D-glucose 6-phosphate(2-) <-> alpha-D-glucose 1-phosphate(2-)  (intracellular)
   Genes: PP1Y_AT23706 or PP1Y_AT30169 or MetaCyc_GJD2_2239_MONOMER or MetaCyc_GJD2_2857_MONOMER

29. alpha-D-Glucose 6-phosphate ketol-isomerase, EC 5.1.3.15, 5.3.1.9
   alpha-D-glucose 6-phosphate(2-) <-> beta-D-glucose 6-phosphate(2-)  (intracellular)
   Genes: PP1Y_AT29797

30. D-glucose-6-phosphate aldose-ketose-isomerase, EC 5.3.1.9
   beta-D-fructofuranose 6-phosphate(2-) <-> beta-D-glucose 6-phosphate(2-)  (intracellular)
   Genes: PP1Y_AT29797 or MetaCyc_GJD2_2824_MONOMER

31. ATP:beta-D-glucose 6-phosphotransferase, EC 2.7.1.1, 2.7.1.2
   H(+) + beta-D-glucose 6-phosphate(2-) + ADP <-> beta-D-glucose + ATP  (intracellular)
   Genes: PP1Y_AT6927 or MetaCyc_GJD2_667_MONOMER

32. D-glucose 1-epimerase, EC 5.1.3.3
   beta-D-glucose <-> alpha-D-glucose  (intracellular)
   Genes: PP1Y_Mpl1219 or MetaCyc_GJD2_3387_MONOMER or MetaCyc_GJD2_3624_MONOMER

33. ATP:alpha-D-glucose 6-phosphotransferase, EC 2.7.1.1, 2.7.1.2
   H(+) + alpha-D-glucose 6-phosphate(2-) + ADP <-> ATP + alpha-D-glucose  (intracellular)
   Genes: PP1Y_AT6927

34. alpha-D-Glucose 6-phosphate phosphohydrolase, EC 3.1.3.9
   H2O + alpha-D-glucose 6-phosphate(2-) <-> phosphate + alpha-D-glucose  (intracellular)
   Genes: PP1Y_AT6927

35. Polyphosphate:D-glucose 6-phosphotransferase, EC 2.7.1.63
   an oligophosphate + alpha-D-glucose <-> an oligophosphate + alpha-D-glucose 6-phosphate(2-)  (intracellular)
   Genes: PP1Y_AT6927

36. Polyphosphate:D-glucose 6-phosphotransferase, EC 2.7.1.63
   beta-D-glucose + an oligophosphate <-> an oligophosphate + beta-D-glucose 6-phosphate(2-)  (intracellular)
   Genes: PP1Y_AT6927

37. ADP:D-glucose 6-phosphotransferase, EC 2.7.1.147
   H(+) + AMP + beta-D-glucose 6-phosphate(2-) <-> beta-D-glucose + ADP  (intracellular)
   Genes: PP1Y_AT6927

38. ADP:D-glucose 6-phosphotransferase, EC 2.7.1.147
   H(+) + AMP + alpha-D-glucose 6-phosphate(2-) <-> ADP + alpha-D-glucose  (intracellular)
   Genes: PP1Y_AT6927

39. ADP:D-fructose-6-phosphate 1-phosphotransferase, EC 2.7.1.146
   H(+) + AMP + D-fructofuranose 1,6-bisphosphate(4-) <-> ADP + beta-D-fructofuranose 6-phosphate(2-)  (intracellular)
   Genes: PP1Y_AT18091 or PP1Y_AT24049 or PP1Y_AT35871 or PP1Y_Mpl7755

40. 3-phospho-D-glycerate 1,2-phosphomutase, EC 5.4.2.1, 5.4.2.4
   H(+) + 2,3-bisphosphonato-D-glycerate(5-) <-> 3-phosphonato-D-glyceroyl phosphate(4-)  (intracellular)
   Genes: MetaCyc_GJD2_2506_MONOMER

41. ATP:3-phospho-D-glycerate 1-phosphotransferase, EC 2.7.2.3
   3-phosphonato-D-glyceroyl phosphate(4-) + ADP <-> 3-phospho-D-glycerate + ATP  (intracellular)
   Genes: PP1Y_AT22937 or PP1Y_AT28745 or MetaCyc_GJD2_2183_MONOMER or MetaCyc_GJD2_2730_MONOMER

Genes: PP1Y_AT28733, MetaCyc_GJD2_2729_MONOMER, PP1Y_AT22926, PP1Y_AT34984, PP1Y_AT9397, PP1Y_AT11547, PP1Y_AT5722, PP1Y_Mpl5286, MetaCyc_GJD2_2182_MONOMER, MetaCyc_GJD2_3304_MONOMER, PP1Y_AT13732, PP1Y_AT13745, PP1Y_AT26298, PP1Y_AT26309, PP1Y_Mpl5413, PP1Y_Mpl5423, PP1Y_Mpl5554, PP1Y_Mpl5566, PP1Y_AT24673, PP1Y_AT24676, PP1Y_AT27738, PP1Y_Mpl8265, PP1Y_AT13756, PP1Y_AT17260, PP1Y_AT25743, PP1Y_AT25757, PP1Y_Mpl5575, MetaCyc_GJD2_1270_MONOMER, MetaCyc_GJD2_3976_MONOMER, MetaCyc_GJD2_3977_MONOMER, MetaCyc_GJD2_3989_MONOMER, MetaCyc_GJD2_3990_MONOMER, MetaCyc_GJD2_1307_MONOMER, MetaCyc_GJD2_1308_MONOMER, MetaCyc_GJD2_2485_MONOMER, MetaCyc_GJD2_2486_MONOMER, PP1Y_AT35211, PP1Y_AT20481, PP1Y_AT23513, MetaCyc_GJD2_3324_MONOMER, PP1Y_AT24969, MetaCyc_GJD2_2363_MONOMER, PP1Y_AT710, PP1Y_Mpl11490, MetaCyc_GJD2_4485_MONOMER, MetaCyc_GJD2_2506_MONOMER, MetaCyc_GJD2_74_MONOMER, PP1Y_AT28765, PP1Y_AT23129, MetaCyc_GJD2_2198_MONOMER, MetaCyc_GJD2_2732_MONOMER, PP1Y_AT27062, MetaCyc_GJD2_2557_MONOMER, PP1Y_AT18091, PP1Y_AT24049, PP1Y_AT35871, PP1Y_Mpl7755, MetaCyc_GJD2_1742_MONOMER, MetaCyc_GJD2_2266_MONOMER, MetaCyc_GJD2_4170_MONOMER, MetaCyc_GJD2_3396_MONOMER, PP1Y_AT29797, MetaCyc_GJD2_2824_MONOMER, PP1Y_AT23706, PP1Y_AT30169, MetaCyc_GJD2_2239_MONOMER, MetaCyc_GJD2_2857_MONOMER, PP1Y_AT6927, MetaCyc_GJD2_667_MONOMER, PP1Y_Mpl1219, MetaCyc_GJD2_3387_MONOMER, MetaCyc_GJD2_3624_MONOMER, PP1Y_AT17267, PP1Y_AT17276, PP1Y_AT30556, PP1Y_AT30563, PP1Y_AT28822, PP1Y_AT28832, PP1Y_AT28841, PP1Y_AT22937, PP1Y_AT28745, MetaCyc_GJD2_2183_MONOMER, MetaCyc_GJD2_2730_MONOMER, PP1Y_AT28221, PP1Y_AT6901, MetaCyc_GJD2_2676_MONOMER, PP1Y_AT25829, MetaCyc_GJD2_2444_MONOMER, PP1Y_Mpl10102, MetaCyc_GJD2_1664_MONOMER, PP1Y_Mpl441, PP1Y_AT22962, MetaCyc_GJD2_2185_MONOMER, MetaCyc_GJD2_4088_MONOMER, MetaCyc_GJD2_3627_MONOMER, MetaCyc_GJD2_4054_MONOMER, MetaCyc_GJD2_4087_MONOMER, MetaCyc_GJD2_4120_MONOMER, MetaCyc_GJD2_4200_MONOMER, MetaCyc_GJD2_4504_MONOMER, MetaCyc_GJD2_1022_MONOMER, MetaCyc_GJD2_1260_MONOMER, MetaCyc_GJD2_1476_MONOMER, MetaCyc_GJD2_1497_MONOMER, MetaCyc_GJD2_2998_MONOMER, MetaCyc_GJD2_3019_MONOMER, MetaCyc_GJD2_3094_MONOMER